Glutathione metabolism - Formicincola oecophyllae
KEGG pathway swf00480
Organism: Formicincola oecophyllae (Prokaryotes > Bacteria > Alphaproteobacteria > Formicincola)
The steps and any description are KEGG's general ones. This genome's genes are matched to them by orthology.
Class: Metabolism > Metabolism of other amino acids

Glutathione biosynthesis, glutamate => glutathione (module M00118, complete in this genome):
1) L-Glutamate => gamma-L-Glutamyl-L-cysteine. ATP + L-Glutamate + L-Cysteine <=> ADP + Orthophosphate + gamma-L-Glutamyl-L-cysteine (R00894, EC 6.3.2.2). Catalysed by glutamate---cysteine ligase: E3E12_00390.
2) gamma-L-Glutamyl-L-cysteine => Glutathione. ATP + gamma-L-Glutamyl-L-cysteine + Glycine <=> ADP + Orthophosphate + Glutathione (R00497, EC 6.3.2.3). Catalysed by glutathione synthase: gshB (E3E12_06640).

Further reactions:
NADPH + Glutathione disulfide => NADP+ + Glutathione. 2 Glutathione + NADP+ <=> Glutathione disulfide + NADPH + H+ (R00115, EC 1.8.1.7). Catalysed by glutathione reductase (NADPH): E3E12_06270.
Glutathione => Cys-Gly + L-Glutamate. Glutathione + H2O <=> Cys-Gly + L-Glutamate (R00494, EC 3.4.19.13). Catalysed by gamma-glutamyltranspeptidase / glutathione hydrolase: E3E12_03380, ggt (E3E12_04885).
Cys-Gly => Glycine + L-Cysteine. Cys-Gly + H2O <=> L-Cysteine + Glycine (R00899, EC 3.4.11.1). Catalysed by leucyl aminopeptidase: E3E12_01525, E3E12_06795.
Glutathione + L-Amino acid => (5-L-Glutamyl)-L-amino acid + Cys-Gly. Glutathione + L-Amino acid <=> Cys-Gly + (5-L-Glutamyl)-L-amino acid (R01262, EC 2.3.2.2). Catalysed by gamma-glutamyltranspeptidase / glutathione hydrolase: E3E12_03380, ggt.
RX + Glutathione => R-S-Glutathione. RX + Glutathione <=> Halide + R-S-Glutathione (R03522, EC 2.5.1.18). Catalysed by glutathione S-transferase: E3E12_00075, E3E12_02245.
R-S-Glutathione => R-S-Cysteinylglycine + L-Glutamate. R-S-Glutathione + H2O <=> R-S-Cysteinylglycine + L-Glutamate (R03916, EC 2.3.2.2). Catalysed by gamma-glutamyltranspeptidase / glutathione hydrolase: E3E12_03380, ggt.
R-S-Cysteinylglycine => S-Substituted L-cysteine + Glycine. R-S-Cysteinylglycine + H2O <=> S-Substituted L-cysteine + Glycine (R04951, EC 3.4.11.1). Catalysed by leucyl aminopeptidase: E3E12_01525, E3E12_06795.
NADP+ => NADPH. 6-Phospho-D-gluconate + NADP+ <=> D-Ribulose 5-phosphate + CO2 + NADPH + H+ (R01528, EC 1.1.1.44). Catalysed by 6-phosphogluconate dehydrogenase: gnd (E3E12_05865).
NADP+ => NADPH. beta-D-Glucose 6-phosphate + NADP+ <=> D-Glucono-1,5-lactone 6-phosphate + NADPH + H+ (R02736, EC 1.1.1.363, 1.1.1.49). Catalysed by glucose-6-phosphate 1-dehydrogenase: zwf (E3E12_00960).

Compounds on the reference map, across all species:
NADPH; NADP+; Acetyl-CoA; L-Glutamate; Glycine; Glutathione; Ascorbate; L-Ornithine; L-Cysteine; Glutathione disulfide; Putrescine; L-Amino acid; Spermidine; gamma-L-Glutamyl-L-cysteine; Spermine; RX; Cys-Gly; Cadaverine; 5-Oxoproline; Trypanothione; R-S-Glutathione; Trypanothione disulfide; Bis-gamma-glutamylcystine; (5-L-Glutamyl)-L-amino acid; Dehydroascorbate; S-Substituted L-cysteine; S-Substituted N-acetyl-L-cysteine; R-S-Cysteinylglycine; Glutathionylspermidine; Glutathionylspermine; Bis(glutathionyl)spermine; Bis(glutathionyl)spermine disulfide; Aminopropylcadaverine; Glutathionylaminopropylcadaverine; Homotrypanothione; Homotrypanothione disulfide; Tryparedoxin; Tryparedoxin disulfide

Modules complete in this genome:
Glutathione biosynthesis, glutamate => glutathione (M00118)

Related pathways:
Arginine biosynthesis; Alanine, aspartate and glutamate metabolism; Cysteine and methionine metabolism; Cyanoamino acid metabolism
